Organism: Fragaria vesca
Source: MapMan bin assignment (PLAZA 5.0)

Genes assigned to this bin (1):
- FvH4_7g01650

MapMan bin: Protein biosynthesis > organelle machinery > plastidial ribosome > large ribosomal subunit proteome > component psRPL1
Identifier: 17.7.2.1.1
Parent bin: Protein biosynthesis > organelle machinery > plastidial ribosome > large ribosomal subunit proteome
